N-acetylneuraminate degradation in Caldibacillus debilis GB1

Class: Amino-sugar metabolism. Proteins placed by automatic annotation (unreviewed entries).

Sub-pathway: D-fructose 6-phosphate from N-acetylneuraminate
Step 3 of 5: N-acylglucosamine-6-phosphate 2-epimerase (EC 5.1.3.9). Genes: nanE (Cdeb_00145, A0A420VHP2)
  an N-acyl-D-glucosamine 6-phosphate = an N-acyl-D-mannosamine 6-phosphate [RHEA:23932]
Step 5 of 5: glucosamine-6-phosphate deaminase (EC 3.5.99.6). Genes: nagB (Cdeb_00241, A0A420VHJ9)
  alpha-D-glucosamine 6-phosphate + H2O = beta-D-fructose 6-phosphate + NH4(+) [RHEA:12172]
